Tetrahydrofolate biosynthesis in Yersinia canariae

Class: Cofactor biosynthesis. Proteins placed by automatic annotation (unreviewed entries).

Sub-pathway: 2-amino-4-hydroxy-6-hydroxymethyl-7,8-dihydropteridine diphosphate from 7,8-dihydroneopterin triphosphate
Step 3 of 4: dihydroneopterin aldolase (EC 4.1.2.25); 7,8-dihydroneopterin epimerase (EC 5.1.99.8). Genes: folB (F0T03_18815, A0A857F2S5)
  7,8-dihydroneopterin = 6-hydroxymethyl-7,8-dihydropterin + glycolaldehyde [RHEA:10540]
  7,8-dihydroneopterin = 7,8-dihydromonapterin [RHEA:45328]

Sub-pathway: 7,8-dihydrofolate from 2-amino-4-hydroxy-6-hydroxymethyl-7,8-dihydropteridine diphosphate and 4-aminobenzoate
Step 1 of 2: dihydropteroate synthase (EC 2.5.1.15). Genes: folP (F0T03_02720, A0A857EV46)
  (7,8-dihydropterin-6-yl)methyl diphosphate + 4-aminobenzoate = 7,8-dihydropteroate + diphosphate [RHEA:19949]
Step 2 of 2: tetrahydrofolate synthase (EC 6.3.2.17); dihydrofolate synthase (EC 6.3.2.12). Genes: folC (F0T03_07515, A0A857EX62)
  (6S)-5,6,7,8-tetrahydrofolyl-(gamma-L-Glu)(n) + L-glutamate + ATP = (6S)-5,6,7,8-tetrahydrofolyl-(gamma-L-Glu)(n+1) + ADP + phosphate + H(+) [RHEA:10580]
  7,8-dihydropteroate + L-glutamate + ATP = 7,8-dihydrofolate + ADP + phosphate + H(+) [RHEA:23584]
  (6R)-5,10-methylenetetrahydrofolyl-(gamma-L-Glu)(n) + L-glutamate + ATP = (6R)-5,10-methylenetetrahydrofolyl-(gamma-L-Glu)(n+1) + ADP + phosphate + H(+) [RHEA:51912]
  10-formyltetrahydrofolyl-(gamma-L-Glu)(n) + L-glutamate + ATP = 10-formyltetrahydrofolyl-(gamma-L-Glu)(n+1) + ADP + phosphate + H(+) [RHEA:51904]

Sub-pathway: 5,6,7,8-tetrahydrofolate from 7,8-dihydrofolate
Step 1 of 1: dihydrofolate reductase (EC 1.5.1.3). Genes: folA (F0T03_03730, A0A857EV98)
  (6S)-5,6,7,8-tetrahydrofolate + NADP(+) = 7,8-dihydrofolate + NADPH + H(+) [RHEA:15009]

Not placed at a step:
Other members. Genes: folK (F0T03_04190, A0A857EY57)
